Organism: Acinetobacter kookii. Proteins placed by automatic annotation (unreviewed entries).

Member: UDP-glucose 4-epimerase (EC 5.1.3.2). Genes: SAMN05421732_10780 (A0A1G6M027)
  UDP-alpha-D-glucose = UDP-alpha-D-galactose [RHEA:22168]

Pathway: galactose metabolism (carbohydrate metabolism) in Acinetobacter kookii.
